Tricarboxylic acid cycle in Flammeovirga agarivorans

Class: Carbohydrate metabolism. Proteins placed by automatic annotation (unreviewed entries).

Sub-pathway: (S)-malate from fumarate
Step 1 of 1: fumarate hydratase (EC 4.2.1.2). Genes: fumC (HGP29_09695, A0A7X8SJM9)
  (S)-malate = fumarate + H2O [RHEA:12460]

Sub-pathway: isocitrate from oxaloacetate
Step 1 of 2: citrate synthase (unknown stereospecificity) (EC 2.3.3.16); citrate (Si)-synthase (EC 2.3.3.1). Genes: HGP29_14445 (A0A7X8SLH2)
  oxaloacetate + acetyl-CoA + H2O = citrate + CoA + H(+) [RHEA:16845]

Sub-pathway: succinate from succinyl-CoA (ligase route)
Step 1 of 1: succinate--CoA ligase (ADP-forming) (EC 6.2.1.5); succinate--CoA ligase (GDP-forming) (EC 6.2.1.4). Genes: sucD (HGP29_08815, A0A7X8XVH7), sucC (HGP29_14455, A0A7X8XWM7)
  succinate + ATP + CoA = succinyl-CoA + ADP + phosphate [RHEA:17661]
  GTP + succinate + CoA = succinyl-CoA + GDP + phosphate [RHEA:22120]
